Pathway: Acarbose and validamycin biosynthesis - Mycolicibacterium smegmatis MC2 155
KEGG pathway msg00525
Organism: Mycolicibacterium smegmatis MC2 155 (Prokaryotes > Bacteria > Actinomycetota > Mycolicibacterium)
Derived from the reference map by orthology, which does not show that the pathway is active here.
Class: Metabolism > Biosynthesis of other secondary metabolites

Reactions:
  D-Glucose 1-phosphate => dTDP-glucose. dTTP + D-Glucose 1-phosphate <=> Diphosphate + dTDP-glucose (R02328, EC 2.7.7.24). Catalysed by glucose-1-phosphate thymidylyltransferase: rmlA (MSMEI_0377), rmlA (MSMEI_5822).
  dTDP-glucose => dTDP-4-oxo-6-deoxy-D-glucose. dTDP-glucose <=> dTDP-4-oxo-6-deoxy-D-glucose + H2O (R06513, EC 4.2.1.46). Catalysed by dTDP-glucose 4,6-dehydratase: rmlB (MSMEI_1476).
